D-gluconate degradation in Stemphylium lycopersici

Class: Carbohydrate acid metabolism. Proteins placed by automatic annotation (unreviewed entries).

Member: gluconokinase (EC 2.7.1.12). Genes: DDE83_008629 (A0A364MSN3), DDE83_004604 (A0A364N507)
  D-gluconate + ATP = 6-phospho-D-gluconate + ADP + H(+) [RHEA:19433]
